A KEGG organism pathway
Organism: Escherichia ruysiae (Prokaryotes > Bacteria > Enterobacteria > Escherichia)
Projected from a reference pathway through KEGG orthologs, so not all of it need apply to this organism.

Genes:
tolC (OSH18_16420): outer membrane channel protein TolC [K12340]
gspD (OSH18_16750): type II secretion system secretin GspD [K02453]
gspD (OSH18_10780): type II secretion system secretin GspD [K02453]
gspC (OSH18_16745): type II secretion system protein GspC [K02452]
gspC (OSH18_02455): type II secretion system protein GspC [K02452]
gspC (OSH18_10775): type II secretion system protein GspC [K02452]
gspF (OSH18_16760): type II secretion system inner membrane protein GspF [K02455]
gspF (OSH18_10790): type II secretion system inner membrane protein GspF [K02455]
gspG (OSH18_16765): type II secretion system major pseudopilin GspG [K02456]
gspG (OSH18_10795): type II secretion system major pseudopilin GspG [K02456]
gspH (OSH18_16770): type II secretion system minor pseudopilin GspH [K02457]
gspH (OSH18_10800): type II secretion system minor pseudopilin GspH [K02457]
gspI (OSH18_16775): type II secretion system minor pseudopilin GspI [K02458]
gspI (OSH18_10805): type II secretion system minor pseudopilin GspI [K02458]
gspJ (OSH18_16780): type II secretion system minor pseudopilin GspJ [K02459]
OSH18_10810: type II secretion system protein J [K02459]
gspK (OSH18_16785): type II secretion system minor pseudopilin GspK [K02460]
gspK (OSH18_10815): type II secretion system minor pseudopilin GspK [K02460]
gspL (OSH18_16790): type II secretion system protein GspL [K02461]
gspL (OSH18_10820): type II secretion system protein GspL [K02461]
yghD (OSH18_16795): GspM family type II secretion system protein YghD [K02462]
OSH18_10825: type II secretion system protein M [K02462]
gspE (OSH18_16755): type II secretion system ATPase GspE [K02454; EC 7.4.2.8]
gspE (OSH18_10785): type II secretion system ATPase GspE [K02454; EC 7.4.2.8]
OSH18_10830: A24 family peptidase [K02464; EC 3.4.23.43, 2.1.1.-]
secD (OSH18_07445): protein translocase subunit SecD [K03072]
secF (OSH18_07440): protein translocase subunit SecF [K03074]
secE (OSH18_14245): preprotein translocase subunit SecE [K03073]
secG (OSH18_10025): preprotein translocase subunit SecG [K03075]
secY (OSH18_10655): preprotein translocase subunit SecY [K03076]
yajC (OSH18_07450): preprotein translocase subunit YajC [K03210]
yidC (OSH18_13065): membrane protein insertase YidC [K03217]
secA (OSH18_09130): preprotein translocase subunit SecA [K03070; EC 7.4.2.8]
secM (OSH18_09135): secA translation cis-regulator SecM [K13301]
ftsY (OSH18_11465): signal recognition particle-docking protein FtsY [K03110]
secB (OSH18_13665): protein-export chaperone SecB [K03071]
ffh (OSH18_18495): signal recognition particle protein [K03106; EC 3.6.5.4]
tatA (OSH18_12440): Sec-independent protein translocase subunit TatA [K03116]
tatB (OSH18_12435): Sec-independent protein translocase protein TatB [K03117]
tatC (OSH18_12430): Sec-independent protein translocase subunit TatC [K03118]
tatE (OSH18_06475): twin-arginine translocase subunit TatE [K03425]
tssJ (OSH18_08465): type VI secretion system lipoprotein TssJ [K11906]
tssM (OSH18_08440): type VI secretion system membrane subunit TssM [K11891]
tssL (OSH18_08455): type VI secretion system protein TssL, long form [K11892]
tssH (OSH18_08495): type VI secretion system ATPase TssH [K11907]

This pathway is Bacterial secretion system - Escherichia ruysiae.
KEGG pathway eruy03070
Class: Environmental Information Processing > Membrane transport
